Organism: Rattus norvegicus

Inferred computationally, by protein orthology, from the curated human pathway; names of forms and residue numbers follow that pathway's proteins.

Steps (the source gives no order):

Step 1: PAO:FAD oxidises NASPM to PTCN
Reaction: H2O + NASPM + O2 -> PTCN + 3AAPNAL + H2O2
Compartment: peroxisomal matrix
Enzyme or catalyst: PAOX:FAD, N(1)-acetylpolyamine oxidase activity (EC 1.5.3.13)
Where:
  NASPM = N(1)-acetylspermidinium(2+)
  PTCN = 1,4-butanediammonium
  3AAPNAL = 3-acetamidopropanal
  PAOX:FAD = complex of D3Z8W0, FAD(3-)
References, PMID: 12477380

Step 2: Spermine => N-acetylated spermine
Reaction: Ac-CoA + SPN -> CoA-SH + NASPN + H+
Compartment: cytosol
Enzyme or catalyst: SAT1, diamine N-acetyltransferase activity (EC 2.3.1.57)
Where:
  Ac-CoA = acetyl-CoA(4-)
  SPN = spermine(4+)
  CoA-SH = coenzyme A(4-)
  NASPN = N(1)-acetylsperminium(3+)
References, PMID: 15784477, 1985966, 17516632
Follows, from another pathway: dc-Adenosyl methionine + Spermidine => Spermine + 5'-methylthioadenosine

Step 3: SMOX-3 oxidises SPN to SPM
Reaction: H2O + SPN + O2 -> SPM + 3APAL + H2O2
Compartment: peroxisomal matrix
Enzyme or catalyst: SMOX-3 [cytosol], spermine oxidase activity (EC 1.5.3.16)
Where:
  SPM = spermidine(3+)
  3APAL = 3-ammoniopropanal
References, PMID: 12141946, 12727196, 11454677

Step 4: PAOX:FAD oxidises NASPN to SPM
Reaction: NASPN + H2O + O2 -> SPM + 3AAPNAL + H2O2
Compartment: peroxisomal matrix
Enzyme or catalyst: PAOX:FAD, N(1)-acetylpolyamine oxidase activity (EC 1.5.3.13)
References, PMID: 12477380

Step 5: Spermidine => N-acetylated spermidine
Reaction: Ac-CoA + SPM -> CoA-SH + NASPM + H+
Compartment: cytosol
Enzyme or catalyst: SAT1, diamine N-acetyltransferase activity (EC 2.3.1.57)
References, PMID: 1985966, 8360194
Follows, from another pathway: Putrescine + dc-Adenosyl methionine => Spermidine + 5'-methylthioadenosine

Genes (3): B1WBU6, D3Z8W0, Sat1

These steps make up the pathway: Interconversion of polyamines
Reactome R-RNO-351200; GO: polyamine biosynthetic process (GO:0006596)

Part of: Metabolism of polyamines

References, PMID: 15784477, 12686127, 11564948, 15221502